Organism: Tarenaya hassleriana
Source: MapMan bin assignment (PLAZA 5.0)

Genes assigned to this bin (3):
- THA.LOC104814212
- THA.LOC104819058
- THA.LOC104826668

MapMan bin: Protein homeostasis > protein quality control > mitochondrial Hsp70 chaperone system > co-chaperone (Hsp40)
Identifier: 19.1.3.2
Parent bin: Protein homeostasis > protein quality control > mitochondrial Hsp70 chaperone system
